Na+-translocating Fd:NADH oxidoreductase in Suttonella R2A3

Genome GCF_021513215.1 (Gammaproteobacteria); 6 of 6 orthologous groups present.

- RnfA, Na+-translocating ferredoxin:NAD+ oxidoreductase RNF, RnfA subunit (COG4657; EC 7.2.1.2): L0B52_RS08075 (WP_235064218.1, 191 aa)
  2 reduced [2Fe-2S]-[ferredoxin] + Na(+)(in) + NAD(+) + H(+) = 2 oxidized [2Fe-2S]-[ferredoxin] + Na(+)(out) + NADH
- RnfB, Na+-translocating ferredoxin:NAD+ oxidoreductase RNF, RnfB subunit (COG2878; EC 7.2.1.2): L0B52_RS08070 (WP_235064217.1, 182 aa)
  2 reduced [2Fe-2S]-[ferredoxin] + Na(+)(in) + NAD(+) + H(+) = 2 oxidized [2Fe-2S]-[ferredoxin] + Na(+)(out) + NADH
- RnfC, Na+-translocating ferredoxin:NAD+ oxidoreductase  RNF, RnfC subunit (COG4656; EC 7.2.1.2): L0B52_RS08065 (WP_235065484.1, 804 aa)
  2 reduced [2Fe-2S]-[ferredoxin] + Na(+)(in) + NAD(+) + H(+) = 2 oxidized [2Fe-2S]-[ferredoxin] + Na(+)(out) + NADH
- RnfD, Na+-translocating ferredoxin:NAD+ oxidoreductase  RNF, RnfD subunit (COG4658; EC 7.2.1.2): L0B52_RS08060 (WP_235064216.1, 312 aa)
  2 reduced [2Fe-2S]-[ferredoxin] + Na(+)(in) + NAD(+) + H(+) = 2 oxidized [2Fe-2S]-[ferredoxin] + Na(+)(out) + NADH
- RnfE, Na+-translocating ferredoxin:NAD+ oxidoreductase  RNF, RnfE subunit (COG4660; EC 7.2.1.2): L0B52_RS08050 (WP_235064214.1, 235 aa)
  2 reduced [2Fe-2S]-[ferredoxin] + Na(+)(in) + NAD(+) + H(+) = 2 oxidized [2Fe-2S]-[ferredoxin] + Na(+)(out) + NADH
- RnfG, Na+-translocating ferredoxin:NAD+ oxidoreductase RNF, RnfG subunit (COG4659; EC 7.2.1.2): L0B52_RS08055 (WP_235064215.1, 193 aa)
  2 reduced [2Fe-2S]-[ferredoxin] + Na(+)(in) + NAD(+) + H(+) = 2 oxidized [2Fe-2S]-[ferredoxin] + Na(+)(out) + NADH
